Alanine and Aspartate Metabolism in Roseivivax halotolerans JCM 10271
Subsystem of EMBL GEMs Roseivivax halotolerans JCM 10271, a genome-scale metabolic model of Roseivivax halotolerans JCM 10271. It holds 6 reactions and 9 genes.
The model file names no subsystems; reactions are grouped by the subsystem or pathway that their identifiers have in BiGG, VMH, KEGG or MetaCyc, so a group may be only a fragment of its pathway.

reaction | equation | compartment | EC | gene rule | PMID
Alanine racemase | L-Alanine ⇌ D-Alanine | cytosol | 5.1.1.1 | WP_093012468.1 | -
D-Amino acid dehydrogenase | D-Alanine + Flavin adenine dinucleotide oxidized + H2O → Flavin adenine dinucleotide reduced + Ammonium + Pyruvate | cytosol | 1.4.99.1 | WP_093009607.1 | -
L-alanine transaminase | 2-Oxoglutarate + L-Alanine ⇌ L-Glutamate + Pyruvate | cytosol | 2.6.1.2 | WP_093009996.1 | -
Aspartate transaminase | 2-Oxoglutarate + L-Aspartate ⇌ L-Glutamate + Oxaloacetate | cytosol | 2.6.1.1 | WP_093009872.1 or WP_093012156.1 or WP_093015096.1 or WP_093015349.1 | -
L-asparaginase | L-Asparagine + H2O → L-Aspartate + Ammonium | cytosol | 3.5.1.38 | WP_093013822.1 | -
Asparagine synthase (glutamine-hydrolysing) | L-Aspartate + ATP + L-Glutamine + H2O → AMP + L-Asparagine + L-Glutamate + H+ + Diphosphate | cytosol | 6.3.5.4 | WP_093011063.1 | -